Valine, leucine and isoleucine degradation - Lignipirellula cremea
KEGG pathway lcre00280
Organism: Lignipirellula cremea (Prokaryotes > Bacteria > Planctomycetota > Lignipirellula)
The steps and any description are KEGG's general ones. This genome's genes are matched to them by orthology.
Class: Metabolism > Amino acid metabolism

## Reactions
* L-Leucine <=> 4-Methyl-2-oxopentanoate. L-Leucine + 2-Oxoglutarate <=> 4-Methyl-2-oxopentanoate + L-Glutamate (R01090, EC 2.6.1.42). Catalysed by branched-chain amino acid aminotransferase: ilvE (Pla8534_42650), dat (Pla8534_56050).
* 4-Methyl-2-oxopentanoate + Thiamin diphosphate => 3-Methyl-1-hydroxybutyl-ThPP. 4-Methyl-2-oxopentanoate + Thiamin diphosphate <=> 3-Methyl-1-hydroxybutyl-ThPP + CO2 (R07601, EC 1.2.4.4). Catalysed by 2-oxoisovalerate dehydrogenase E1 component: bfmBAB (Pla8534_41680).
* 3-Methyl-1-hydroxybutyl-ThPP + Enzyme N6-(lipoyl)lysine <=> [Dihydrolipoyllysine-residue (2-methylpropanoyl)transferase] S-(3-methylbutanoyl)dihydrolipoyllysine + Thiamin diphosphate (R07602, EC 1.2.4.4). Catalysed by 2-oxoisovalerate dehydrogenase E1 component: bfmBAB.
* Enzyme N6-(dihydrolipoyl)lysine => Enzyme N6-(lipoyl)lysine. Enzyme N6-(dihydrolipoyl)lysine + NAD+ <=> Enzyme N6-(lipoyl)lysine + NADH + H+ (R07618, EC 1.8.1.4). Catalysed by dihydrolipoyl dehydrogenase: lpdA (Pla8534_12790).
* 3-Methylcrotonyl-CoA => 3-Methylglutaconyl-CoA. ATP + 3-Methylcrotonyl-CoA + HCO3- <=> ADP + Orthophosphate + 3-Methylglutaconyl-CoA (R04138, EC 6.4.1.4). Catalysed by 3-methylcrotonyl-CoA carboxylase beta subunit: Pla8534_26250.
* 3-Methylglutaconyl-CoA <=> (S)-3-Hydroxy-3-methylglutaryl-CoA. (S)-3-Hydroxy-3-methylglutaryl-CoA <=> 3-Methylglutaconyl-CoA + H2O (R02085, EC 4.2.1.18). Catalysed by methylglutaconyl-CoA hydratase: echA8_1 (Pla8534_27960).
* 3-Methyl-2-oxobutanoic acid + Thiamin diphosphate => 2-Methyl-1-hydroxypropyl-ThPP. 3-Methyl-2-oxobutanoic acid + Thiamin diphosphate <=> 2-Methyl-1-hydroxypropyl-ThPP + CO2 (R07599, EC 1.2.4.4). Catalysed by 2-oxoisovalerate dehydrogenase E1 component: bfmBAB.
* 2-Methyl-1-hydroxypropyl-ThPP + Enzyme N6-(lipoyl)lysine <=> [Dihydrolipoyllysine-residue (2-methylpropanoyl)transferase] S-(2-methylpropanoyl)dihydrolipoyllysine + Thiamin diphosphate (R07600, EC 1.2.4.4). Catalysed by 2-oxoisovalerate dehydrogenase E1 component: bfmBAB.
* (S)-3-Methyl-2-oxopentanoic acid + Thiamin diphosphate => 2-Methyl-1-hydroxybutyl-ThPP. (S)-3-Methyl-2-oxopentanoic acid + Thiamin diphosphate <=> 2-Methyl-1-hydroxybutyl-ThPP + CO2 (R07603, EC 1.2.4.4). Catalysed by 2-oxoisovalerate dehydrogenase E1 component: bfmBAB.
* Enzyme N6-(lipoyl)lysine + 2-Methyl-1-hydroxybutyl-ThPP => [Dihydrolipoyllysine-residue (2-methylpropanoyl)transferase] S-(2-methylbutanoyl)dihydrolipoyllysine + Thiamin diphosphate. 2-Methyl-1-hydroxybutyl-ThPP + Enzyme N6-(lipoyl)lysine <=> [Dihydrolipoyllysine-residue (2-methylpropanoyl)transferase] S-(2-methylbutanoyl)dihydrolipoyllysine + Thiamin diphosphate (R07604, EC 1.2.4.4). Catalysed by 2-oxoisovalerate dehydrogenase E1 component: bfmBAB.
* 2-Methylbut-2-enoyl-CoA => (2S,3S)-3-Hydroxy-2-methylbutanoyl-CoA. (2S,3S)-3-Hydroxy-2-methylbutanoyl-CoA <=> 2-Methylbut-2-enoyl-CoA + H2O (R04204, EC 4.2.1.17). Catalysed by 3-hydroxyacyl-CoA dehydrogenase / enoyl-CoA hydratase / 3-hydroxybutyryl-CoA epimerase / enoyl-CoA isomerase: fadB (Pla8534_61580).
* (2S,3S)-3-Hydroxy-2-methylbutanoyl-CoA <=> 2-Methylacetoacetyl-CoA. (2S,3S)-3-Hydroxy-2-methylbutanoyl-CoA + NAD+ <=> 2-Methylacetoacetyl-CoA + NADH + H+ (R04203, EC 1.1.1.35). Catalysed by 3-hydroxyacyl-CoA dehydrogenase / enoyl-CoA hydratase / 3-hydroxybutyryl-CoA epimerase / enoyl-CoA isomerase: fadB.
* 2-Methylacetoacetyl-CoA => Propanoyl-CoA + Acetyl-CoA. Propanoyl-CoA + Acetyl-CoA <=> CoA + 2-Methylacetoacetyl-CoA (R00927, EC 2.3.1.16). Catalysed by acetyl-CoA acyltransferase: fadA (Pla8534_29150).
* Acetyl-CoA <=> Acetoacetyl-CoA. 2 Acetyl-CoA <=> CoA + Acetoacetyl-CoA (R00238, EC 2.3.1.16, 2.3.1.9). Catalysed by acetyl-CoA C-acetyltransferase: thlA (Pla8534_10010); acetyl-CoA acyltransferase: fadA.
* 2-Methylprop-2-enoyl-CoA => (S)-3-Hydroxyisobutyryl-CoA. 2-Methylprop-2-enoyl-CoA + H2O <=> (S)-3-Hydroxyisobutyryl-CoA (R04224, EC 4.2.1.17). Catalysed by 3-hydroxyacyl-CoA dehydrogenase / enoyl-CoA hydratase / 3-hydroxybutyryl-CoA epimerase / enoyl-CoA isomerase: fadB.
* (S)-Methylmalonate semialdehyde => Methylmalonate. (S)-Methylmalonate semialdehyde + NAD+ + H2O <=> Methylmalonate + NADH + H+ (R03869, EC 1.2.1.3). Catalysed by aldehyde dehydrogenase (NAD+): betB (Pla8534_29270).
* Methylmalonate => (R)-Methylmalonyl-CoA. Methylmalonate + CoA + ATP <=> (R)-Methylmalonyl-CoA + AMP + Diphosphate (R03383, EC 6.2.1.-). Catalysed by malonyl-CoA/methylmalonyl-CoA synthetase: lcfB_3 (Pla8534_16800).
* 3-Methylcrotonyl-CoA <=> 3-Hydroxyisovaleryl-CoA. 3-Hydroxyisovaleryl-CoA <=> 3-Methylcrotonyl-CoA + H2O (R04137, EC 4.2.1.17). Catalysed by 3-hydroxyacyl-CoA dehydrogenase / enoyl-CoA hydratase / 3-hydroxybutyryl-CoA epimerase / enoyl-CoA isomerase: fadB.
* L-Valine <=> 3-Methyl-2-oxobutanoic acid. L-Valine + 2-Oxoglutarate <=> 3-Methyl-2-oxobutanoic acid + L-Glutamate (R01214, EC 2.6.1.42). Catalysed by branched-chain amino acid aminotransferase: ilvE, dat.
* (R)-3-Amino-2-methylpropanoate <=> 2-Methyl-3-oxopropanoate. (R)-3-Amino-2-methylpropanoate + Pyruvate <=> 2-Methyl-3-oxopropanoate + L-Alanine (R02050, EC 2.6.1.40). Catalysed by alanine-glyoxylate transaminase / (R)-3-amino-2-methylpropionate-pyruvate transaminase: davT (Pla8534_41840).
* 2-Methyl-3-oxopropanoate => Propanoyl-CoA. 2-Methyl-3-oxopropanoate + CoA + NAD+ <=> Propanoyl-CoA + CO2 + NADH + H+ (R00922, EC 1.2.1.27). Catalysed by malonate-semialdehyde dehydrogenase (acetylating) / methylmalonate-semialdehyde dehydrogenase: iolA (Pla8534_41850).
* L-Isoleucine <=> (S)-3-Methyl-2-oxopentanoic acid. L-Isoleucine + 2-Oxoglutarate <=> (S)-3-Methyl-2-oxopentanoic acid + L-Glutamate (R02199, EC 2.6.1.42). Catalysed by branched-chain amino acid aminotransferase: ilvE, dat.
